Peptidoglycan biosynthesis in Lyngbya aestuarii BL J

Class: Cell wall biogenesis. Proteins placed by automatic annotation (unreviewed entries).

Member: D-alanine--D-alanine ligase (EC 6.3.2.4). Genes: ddl (M595_3528, U7QGW8)
  2 D-alanine + ATP = D-alanyl-D-alanine + ADP + phosphate + H(+) [RHEA:11224]
Member: UDP-N-acetylmuramate dehydrogenase (EC 1.3.1.98). Genes: murB (M595_4416, U7QCM8)
  UDP-N-acetyl-alpha-D-muramate + NADP(+) = UDP-N-acetyl-3-O-(1-carboxyvinyl)-alpha-D-glucosamine + NADPH + H(+) [RHEA:12248]
Member: glutamate racemase (EC 5.1.1.3). Genes: murI (M595_2476, U7QI44)
  L-glutamate = D-glutamate [RHEA:12813]
Member: UDP-N-acetylmuramoyl-L-alanine--D-glutamate ligase (EC 6.3.2.9). Genes: murD (M595_2769, U7QLH2)
  UDP-N-acetyl-alpha-D-muramoyl-L-alanine + D-glutamate + ATP = UDP-N-acetyl-alpha-D-muramoyl-L-alanyl-D-glutamate + ADP + phosphate + H(+) [RHEA:16429]
Member: UDP-N-acetylglucosamine 1-carboxyvinyltransferase (EC 2.5.1.7). Genes: murA (M595_4901, U7QFC7)
  phosphoenolpyruvate + UDP-N-acetyl-alpha-D-glucosamine = UDP-N-acetyl-3-O-(1-carboxyvinyl)-alpha-D-glucosamine + phosphate [RHEA:18681]
Member: UDP-N-acetylmuramate--L-alanine ligase (EC 6.3.2.8). Genes: murC (M595_4417, U7QEW4)
  UDP-N-acetyl-alpha-D-muramate + L-alanine + ATP = UDP-N-acetyl-alpha-D-muramoyl-L-alanine + ADP + phosphate + H(+) [RHEA:23372]
Member: UDP-N-acetylmuramoyl-L-alanyl-D-glutamate--2,6-diaminopimelate ligase (EC 6.3.2.13). Genes: murE (M595_0562, U7QSX2)
  UDP-N-acetyl-alpha-D-muramoyl-L-alanyl-D-glutamate + meso-2,6-diaminopimelate + ATP = UDP-N-acetyl-alpha-D-muramoyl-L-alanyl-gamma-D-glutamyl-meso-2,6-diaminopimelate + ADP + phosphate + H(+) [RHEA:23676]
Member: peptidoglycan glycosyltransferase (EC 2.4.99.28). Genes: mrdB (M595_0962, U7QPC9)
  [GlcNAc-(1->4)-Mur2Ac(oyl-L-Ala-gamma-D-Glu-L-Lys-D-Ala-D-Ala)](n)-di-trans,octa-cis-undecaprenyl diphosphate + beta-D-GlcNAc-(1->4)-Mur2Ac(oyl-L-Ala-gamma-D-Glu-L-Lys-D-Ala-D-Ala)-di-trans,octa-cis-undecaprenyl diphosphate = [GlcNAc-(1->4)-Mur2Ac(oyl-L-Ala-gamma-D-Glu-L-Lys-D-Ala-D-Ala)](n+1)-di-trans,octa-cis-undecaprenyl diphosphate + di-trans,octa-cis-undecaprenyl diphosphate + H(+) [RHEA:23708]
Member: UDP-N-acetylmuramoyl-tripeptide--D-alanyl-D-alanine ligase (EC 6.3.2.10). Genes: murF (M595_5985, U7Q8C6)
  D-alanyl-D-alanine + UDP-N-acetyl-alpha-D-muramoyl-L-alanyl-gamma-D-glutamyl-meso-2,6-diaminopimelate + ATP = UDP-N-acetyl-alpha-D-muramoyl-L-alanyl-gamma-D-glutamyl-meso-2,6-diaminopimeloyl-D-alanyl-D-alanine + ADP + phosphate + H(+) [RHEA:28374]
Member: phospho-N-acetylmuramoyl-pentapeptide-transferase (EC 2.7.8.13). Genes: mraY (M595_3873, U7QGD0)
  UDP-N-acetyl-alpha-D-muramoyl-L-alanyl-gamma-D-glutamyl-meso-2,6-diaminopimeloyl-D-alanyl-D-alanine + di-trans,octa-cis-undecaprenyl phosphate = di-trans,octa-cis-undecaprenyl diphospho-N-acetyl-alpha-D-muramoyl-L-alanyl-D-glutamyl-meso-2,6-diaminopimeloyl-D-alanyl-D-alanine + UMP [RHEA:28386]
Member: undecaprenyldiphospho-muramoylpentapeptide beta-N-acetylglucosaminyltransferase (EC 2.4.1.227). Genes: murG (M595_5943, U7Q8G3)
  di-trans,octa-cis-undecaprenyl diphospho-N-acetyl-alpha-D-muramoyl-L-alanyl-D-glutamyl-meso-2,6-diaminopimeloyl-D-alanyl-D-alanine + UDP-N-acetyl-alpha-D-glucosamine = di-trans,octa-cis-undecaprenyl diphospho-[N-acetyl-alpha-D-glucosaminyl-(1->4)]-N-acetyl-alpha-D-muramoyl-L-alanyl-D-glutamyl-meso-2,6-diaminopimeloyl-D-alanyl-D-alanine + UDP + H(+) [RHEA:31227]
Member: UDP-N-acetyl-alpha-D-muramoyl-L-alanyl-L-glutamate epimerase (EC 5.1.1.23). Genes: murL (M595_3707, U7QGV4)
  UDP-N-acetyl-alpha-D-muramoyl-L-alanyl-L-glutamate + ATP + H2O = UDP-N-acetyl-alpha-D-muramoyl-L-alanyl-D-glutamate + AMP + diphosphate + H(+) [RHEA:58812]
Other members. Genes: M595_3089 (U7QKM4), M595_0860 (U7QMG2), mviN (M595_0550, U7QNQ6), M595_0293 (U7QTJ4)
